Pathway: Carbon fixation pathways in prokaryotes - Marivirga tractuosa
KEGG pathway mtt00720
Organism: Marivirga tractuosa (Prokaryotes > Bacteria > Bacteroidota > Marivirga)
Projected from a reference pathway through KEGG orthologs, so not all of it need apply to this organism.
Class: Metabolism > Energy metabolism

[Reductive citrate cycle (Arnon-Buchanan cycle) (module M00173, partly present)]
Step 1: Acetyl-CoA => Pyruvate. Reaction R01196 or R10866. No gene is listed for this step.
Step 2: Pyruvate => Phosphoenolpyruvate. Reaction R00199 or R00206. No gene is listed for this step.
Step 3: Phosphoenolpyruvate => Oxaloacetate. Orthophosphate + Oxaloacetate <=> H2O + Phosphoenolpyruvate + CO2 (R00345, EC 4.1.1.31). Catalysed by phosphoenolpyruvate carboxylase: Ftrac_3278.
* Alternative to steps 2-3: Pyruvate => Oxaloacetate. ATP + Pyruvate + HCO3- <=> ADP + Orthophosphate + Oxaloacetate (R00344, EC 6.4.1.1). Catalysed by pyruvate carboxylase: Ftrac_1004.
Step 4: Oxaloacetate => (S)-Malate. (S)-Malate + NAD+ <=> Oxaloacetate + NADH + H+ (R00342, EC 1.1.1.37). Catalysed by malate dehydrogenase: Ftrac_0965.
Step 5: (S)-Malate <=> Fumarate. (S)-Malate <=> Fumarate + H2O (R01082, EC 4.2.1.2). Catalysed by fumarate hydratase, class II: Ftrac_2419.
Step 6: Fumarate <=> Succinate. Quinone + Succinate <=> Hydroquinone + Fumarate (R02164, EC 1.3.5.1). Catalysed by succinate dehydrogenase flavoprotein subunit: Ftrac_3250; succinate dehydrogenase iron-sulfur subunit: Ftrac_3251; succinate dehydrogenase cytochrome b subunit: Ftrac_3249.
Step 7: Succinate => Succinyl-CoA. ATP + Succinate + CoA <=> ADP + Orthophosphate + Succinyl-CoA (R00405, EC 6.2.1.5). Catalysed by succinyl-CoA synthetase alpha subunit: Ftrac_1148; succinyl-CoA synthetase beta subunit: Ftrac_0713.
Step 8: Succinyl-CoA => 2-Oxoglutarate. Reaction R01197. No gene is listed for this step.
Step 9: 2-Oxoglutarate => Isocitrate. Isocitrate + NADP+ <=> 2-Oxoglutarate + CO2 + NADPH + H+ (R00267, EC 1.1.1.42). Catalysed by isocitrate dehydrogenase: Ftrac_3556, Ftrac_1656.
Step 10: Isocitrate => cis-Aconitate. Isocitrate <=> cis-Aconitate + H2O (R01900, EC 4.2.1.3). Catalysed by aconitate hydratase: Ftrac_3767.
Step 11: cis-Aconitate => Citrate. Citrate <=> cis-Aconitate + H2O (R01325, EC 4.2.1.3). Catalysed by aconitate hydratase: Ftrac_3767.
Step 12: Citrate => (3S)-Citryl-CoA. Reaction R01322. No gene is listed for this step.
Step 13: (3S)-Citryl-CoA => Oxaloacetate + Acetyl-CoA. Reaction R00354. No gene is listed for this step.

[Further reactions]
* Acetyl-CoA => Malonyl-CoA. ATP + Acetyl-CoA + HCO3- <=> ADP + Orthophosphate + Malonyl-CoA (R00742, EC 6.4.1.2). Catalysed by acetyl-CoA carboxylase, biotin carboxylase subunit: Ftrac_3202; acetyl-CoA carboxylase carboxyl transferase subunit alpha: Ftrac_0182; acetyl-CoA carboxylase carboxyl transferase subunit beta: Ftrac_1693; acetyl-CoA carboxylase biotin carboxyl carrier protein: Ftrac_3201.
* (S)-Methylmalonyl-CoA => (R)-Methylmalonyl-CoA. (R)-Methylmalonyl-CoA <=> (S)-Methylmalonyl-CoA (R02765, EC 5.1.99.1). Catalysed by methylmalonyl-CoA/ethylmalonyl-CoA epimerase: Ftrac_1575.
* (R)-Methylmalonyl-CoA <=> Succinyl-CoA (R00833, EC 5.4.99.2). Catalysed by methylmalonyl-CoA mutase: Ftrac_3799, Ftrac_3800.
* Acetoacetyl-CoA => Acetyl-CoA. 2 Acetyl-CoA <=> CoA + Acetoacetyl-CoA (R00238, EC 2.3.1.9). Catalysed by acetyl-CoA C-acetyltransferase: Ftrac_1202, Ftrac_2310.
* Formate + Tetrahydrofolate => 10-Formyltetrahydrofolate. Tetrahydrofolate + Formate + ATP <=> ADP + Orthophosphate + 10-Formyltetrahydrofolate (R00943, EC 6.3.4.3). Catalysed by formate--tetrahydrofolate ligase: Ftrac_2297.
* 10-Formyltetrahydrofolate => 5,10-Methenyltetrahydrofolate. 5,10-Methenyltetrahydrofolate + H2O <=> 10-Formyltetrahydrofolate + H+ (R01655, EC 3.5.4.9). Catalysed by methylenetetrahydrofolate dehydrogenase (NADP+) / methenyltetrahydrofolate cyclohydrolase: 5 (Ftrac_2876).
* 5,10-Methenyltetrahydrofolate => 5,10-Methylenetetrahydrofolate. 5,10-Methylenetetrahydrofolate + NADP+ <=> 5,10-Methenyltetrahydrofolate + NADPH (R01220, EC 1.5.1.5). Catalysed by methylenetetrahydrofolate dehydrogenase (NADP+) / methenyltetrahydrofolate cyclohydrolase: 5.
* 5,10-Methylenetetrahydrofolate => 5-Methyltetrahydrofolate. 5-Methyltetrahydrofolate + NAD+ <=> 5,10-Methylenetetrahydrofolate + NADH + H+ (R07168, EC 1.5.1.54). Catalysed by methylenetetrahydrofolate reductase (NADH): Ftrac_3624.
* Acetate => Acetyl-CoA. ATP + Acetate + CoA <=> AMP + Diphosphate + Acetyl-CoA (R00235, EC 6.2.1.1). Catalysed by acetyl-CoA synthetase: Ftrac_1923.
